Organism: Lotus japonicus
Source: MapMan bin assignment (PLAZA 5.0)

Genes assigned to this bin (1):
- Lj5g0026100

MapMan bin: Vesicle trafficking > exocytic trafficking > secretory vesicle trafficking > ECHIDNA-YIP trafficking complex > component ECHIDNA
Identifier: 22.5.3.2.1
Parent bin: Vesicle trafficking > exocytic trafficking > secretory vesicle trafficking > ECHIDNA-YIP trafficking complex
